L-proline biosynthesis in Agromyces ramosus

Class: Amino-acid biosynthesis. Proteins placed by automatic annotation (unreviewed entries).

Sub-pathway: L-glutamate 5-semialdehyde from L-glutamate
Step 1 of 2: glutamate 5-kinase (EC 2.7.2.11). Genes: proB (EV187_1978, A0A4Q7MGI9)
  L-glutamate + ATP = L-glutamyl 5-phosphate + ADP [RHEA:14877]
Step 2 of 2: glutamate-5-semialdehyde dehydrogenase (EC 1.2.1.41). Genes: proA (EV187_1979, A0A4Q7MID1)
  L-glutamate 5-semialdehyde + phosphate + NADP(+) = L-glutamyl 5-phosphate + NADPH + H(+) [RHEA:19541]

Sub-pathway: L-proline from L-glutamate 5-semialdehyde
Step 1 of 1: pyrroline-5-carboxylate reductase (EC 1.5.1.2). Genes: proC (EV187_1118, A0A4Q7MK96)
  L-proline + NADP(+) = (S)-1-pyrroline-5-carboxylate + NADPH + 2 H(+) [RHEA:14109]
  L-proline + NAD(+) = (S)-1-pyrroline-5-carboxylate + NADH + 2 H(+) [RHEA:14105]

Not placed at a step:
Other members. Genes: EV187_3647 (A0A4Q7M9K6)
